Selenocysteinyl-tRNA(Sec) biosynthesis in Parahaliea aestuarii

Class: Aminoacyl-tRNA biosynthesis. Proteins placed by automatic annotation (unreviewed entries).

Sub-pathway: L-seryl-tRNA(Sec) from L-serine and tRNA(Sec)
Step 1 of 1: serine--tRNA ligase (EC 6.1.1.11). Genes: serS (FVW59_04575, A0A5C8ZZA5)
  tRNA(Ser) + L-serine + ATP = L-seryl-tRNA(Ser) + AMP + diphosphate + H(+) [RHEA:12292]
  tRNA(Sec) + L-serine + ATP = L-seryl-tRNA(Sec) + AMP + diphosphate + H(+) [RHEA:42580]
